A pathway in Gallus gallus.

How the pathway is wired (the order is not curated; it follows the arrows of the diagram):
1. (WNT3A, WNT7A, WNT11, WNT1, WNT5B, WNT2, WNT2B, WNT6, WNT5A, WNT16, WNT4, WNT3, WNT10B, WNT7B, WNT10A) modifies (LRP5, LRP6, FZD3, FZD8, FZD10, FZD7, SFRP4, FZD1, FZD6, FZD5, FZD9, FZD2)
2. (LRP5, LRP6, FZD3, FZD8, FZD10, FZD7, SFRP4, FZD1, FZD6, FZD5, FZD9, FZD2) leads to (DVL3, DVL2, DVL1)
3. (DVL3, DVL2, DVL1) inhibits GSK3B
4. (FGF1, FGF20, FGF23, FGF16, FGF7, FGF5, FGF6, FGF17, FGF21, FGF18, FGF19, FGF2, FGF3, FGF4, FGF8, FGF9, FGF10, FGF22) binds FGFR1 {+}
5. FGFR1 {+} leads to (SHC1, SHC2, SHC3, SHC4)
6. FGFR1 {+} leads to (PIK3CA, PIK3CD, PIK3R1, PIK3R2, PIK3R3)
7. (SHC1, SHC2, SHC3, SHC4) leads to GRB2
8. GRB2 leads to (SOS1, SOS2)
9. (SOS1, SOS2) leads to (H-RAS, KRAS, N-RAS)
10. (H-RAS, KRAS, N-RAS) modifies (ARAF, BRAF {P at Ser614}, RAF1)
11. (ARAF, BRAF {P at Ser614}, RAF1) modifies (MAP2K1 {P at Ser218, P at Ser222}, MAP2K2 {P at Ser222, P at Ser226})
12. (MAP2K1 {P at Ser218, P at Ser222}, MAP2K2 {P at Ser222, P at Ser226}) modifies (MAPK3 {P at Tyr187, P at Thr185}, MAPK3 {P at Thr202, P at Tyr204})
13. (MAPK3 {P at Tyr187, P at Thr185}, MAPK3 {P at Thr202, P at Tyr204}) leads to Proliferation Survival Translation [nucleus] (dashed line)
14. (PIK3CA, PIK3CD, PIK3R1, PIK3R2, PIK3R3) leads to PIP3
15. PIP3 leads to (AKT1, AKT2, AKT3)
16. (AKT1, AKT2, AKT3) modifies MTOR (dashed line)
17. MTOR modifies (RPS6KB1, RPS6KB2)
18. (RPS6KB1, RPS6KB2) leads to Proliferation Survival Translation [nucleus] (dashed line)
19. (DLL1, DLL3, DLL4) modifies (NOTCH1, NOTCH2, NOTCH3, NOTCH4)
20. (NOTCH1, NOTCH2, NOTCH3, NOTCH4) leads to NICD (NOTCH intracellular cytoplasmic domain) [nucleus] (dashed line)
21. NICD (NOTCH intracellular cytoplasmic domain) [nucleus] -> (HES1, HEY1, ERBB2, FLT4, HEY2, HEYL, HES5) (transcription/translation)
22. (HES1, HEY1, ERBB2, FLT4, HEY2, HEYL, HES5) leads to (CCND1, MYC, ERBB2, CDKN1A, NFKB2) (dashed line)
23. EGF binds EGFR
24. EGFR leads to (SHC1, SHC2, SHC3, SHC4)
25. EGFR leads to (PIK3CA, PIK3CD, PIK3R1, PIK3R2, PIK3R3)
26. IGF-I binds IGF1R
27. IGF1R leads to (SHC1, SHC2, SHC3, SHC4)
28. IGF1R leads to (PIK3CA, PIK3CD, PIK3R1, PIK3R2, PIK3R3)
29. JAG2 modifies (NOTCH1, NOTCH2, NOTCH3, NOTCH4)
30. Progesterone binds PGR (dashed line)
31. PGR leads to PGR:Progesterone complex
32. PGR:Progesterone complex leads to PGR:Progesterone:NCOA3:NCOA1 complex
33. PGR:Progesterone:NCOA3:NCOA1 complex -> (WNT1, WNT4, TNFSF11) (transcription/translation)
34. (WNT1, WNT4, TNFSF11) leads to Proliferation [nucleus] (dashed line)
35. Estrogen binds (ESR1, ESR2) (dashed line)
36. (ESR1, ESR2) leads to ESR1:ESR2:Estrogen complex
37. ESR1:ESR2:Estrogen complex leads to ESR1:ESR2:Estrogen complex
38. ESR1:ESR2:Estrogen complex leads to NCOA3:NCOA1:ESR1:ESR2:Estradiol-17beta:FOS:JUN:SP1 complex
39. ESR1:ESR2:Estrogen complex leads to NCOA3:NCOA1:ESR1:ESR2:Estrogen complex
40. NCOA3:NCOA1:ESR1:ESR2:Estradiol-17beta:FOS:JUN:SP1 complex -> (MYC, CCND1) (transcription/translation)
41. NCOA3:NCOA1:ESR1:ESR2:Estrogen complex -> (MYC, CCND1) (transcription/translation)
42. ERBB2 {+} leads to (SHC1, SHC2, SHC3, SHC4)
43. ERBB2 {+} leads to (PIK3CA, PIK3CD, PIK3R1, PIK3R2, PIK3R3)
44. KIT leads to (SHC1, SHC2, SHC3, SHC4)
45. KIT leads to (PIK3CA, PIK3CD, PIK3R1, PIK3R2, PIK3R3)
46. PTEN inhibits PIP3
47. CTNNB1 modifies CTNNB1 {P at Ser33, P at Ser37, P at Thr41} (catalysed by GSK3B)
48. CTNNB1 leads to (TCF7, TCF7L2, TCF7L1, LEF1)
49. CTNNB1 {P at Ser33, P at Ser37, P at Thr41} leads to [26S proteasome degradation]
50. (TCF7, TCF7L2, TCF7L1, LEF1) -> (MYC, CCND1) (transcription/translation)
51. (MYC, CCND1) leads to [Cell cycle (G1/S) progression] [nucleus] (dashed line)
52. (CDK4, CDK6, CCND1) modifies RB1 {P} [nucleus]
53. RB1 {P} [nucleus] binds (E2F1, E2F2, E2F3)
54. (E2F1, E2F2, E2F3) leads to [Cell cycle (G1/S) progression] [nucleus] (dashed line)
55. (CETN3, SKP1) inhibits EGFR (dashed line; PMID 27251275)
56. FLT4 [nucleus] leads to [Angiogenesis] [nucleus] (dashed line)
57. CCND1 [nucleus] leads to [Cell cycle (G1/S) progression] [nucleus] (dashed line)
58. DNA damage [nucleus] leads to TP53 [nucleus]
59. TP53 [nucleus] -> (CDKN1A, BAX, DDB2, POLK, BAK1, GADD45G, GADD45A, GADD45B) (transcription/translation)
60. (CDKN1A, BAX, DDB2, POLK, BAK1, GADD45G, GADD45A, GADD45B) leads to Uncontrolled proliferation Increased survival Genomic instability [nucleus] (dashed line)
61. PARP1 [nucleus] leads to (ATR, BRCA1, MRE11, ATM, RAD50, NBN)
62. (ATR, BRCA1, MRE11, ATM, RAD50, NBN) leads to BRCA2 [nucleus]
63. BRCA2 [nucleus] leads to RAD51 [nucleus]
64. RAD51 [nucleus] leads to Error-prone repair of double-strand breaks [nucleus] (dashed line)
65. Error-prone repair of double-strand breaks [nucleus] leads to Chromosomal instability [nucleus] (dashed line)
66. DS break [nucleus] leads to (ATR, BRCA1, MRE11, ATM, RAD50, NBN)

Also drawn, without a connecting line: (CSNK1A1, CSNK1A1L); FRAT1; FRAT2; AXIN2; APC2

Members (140): ATR, HES1, FGF1, CETN3, TCF7, FGF20, PARP1, FGF23, FGF16, PTEN, FGF7, BRCA1, MRE11, SKP1, RAD51, FGF5, ATM, FGF6, ERBB2, GRB2, HEY1, RPS6KB1, FGF18, FGF19, TP53, FGFR1, IGF1R, IGF-I, SHC1, SHC2, SHC3, SHC4, SOS1, SOS2, H-RAS, KRAS, N-RAS, BRAF, RAF1, PIK3CA, PIK3CD, PIK3R1, PIK3R2, PIK3R3, AKT1, AKT2, AKT3, MTOR, RPS6KB2, EGF, EGFR, KIT, JAG2, NOTCH1, NOTCH2, DLL1, DLL4, LRP5, LRP6, TCF7L2, TCF7L1, LEF1, MYC, CCND1, FLT4, HEY2, HEYL, HES5, CDKN1A, NFKB2, BRCA2, DDB2, POLK, BAK1, GADD45G, GADD45A, GADD45B, CDK6, RB1, E2F1, E2F2, E2F3, ESR1, ESR2, PGR, NCOA3, NCOA1, WNT1, WNT4, TNFSF11, FOS, JUN, SP1, FGF2, FGF3, FGF4, FGF8, FGF9, FGF10, FGF22, APC2, DVL3, GSK3B, CSNK2B, APC, CSNK1A1, DVL2, CSNK2A1, AXIN1, DVL1, CSNK2A2, CTNNB1, AXIN2, FZD3, FZD8, FZD10, FZD7, SFRP4, FZD1, FZD6, FZD5, FZD9, FZD2, WNT3A, WNT7A, WNT11, WNT5B, WNT2, WNT2B, WNT6, WNT5A, WNT16, WNT3, WNT7B, WNT10A, MAP2K1, MAPK3, MAP2K2, RAD50, NBN

Compounds: Estrogen (CHEBI:4903), PIP3 (CHEBI:16618), Progesterone (HMDB0001830), Estradiol-17beta (CHEBI:16469)

Pathway name: Breast cancer pathway
Gallus gallus pathway, WikiPathways WP4262
This pathway was inferred from Homo sapiens pathway WP4262.gpml (WP4262_r142474) with a 87.0% conversion rate.
Classified as: breast cancer pathway; cancer pathway; Notch signaling pathway; phosphatidylinositol 3-kinase-Akt signaling pathway; cancer; disease pathway

Breast cancer is the leading cause of cancer death among women worldwide. The vast majority of breast cancers are carcinomas that originate from cells lining the milk-forming ducts of the mammary gland. 

The molecular subtypes of breast cancer, which are based on the presence or absence of hormone receptors (estrogen and progesterone subtypes) and human epidermal growth factor receptor-2 (HER2), include: 

 * Luminal A subtype: Hormone receptor positive (progesterone and estrogen) and HER2 (ERBB2) negative

 * Luminal B subtype: Hormone receptor positive (progesterone and estrogen) and HER2 (ERBB2) positive 

 * HER2 positive: Hormone receptor negative (progesterone and estrogen) and HER2 (ERBB2) positive

 * Basal-like or triple-negative (TNBCs): Hormone receptor negative (progesterone and estrogen) and HER2 (ERBB2) negative 

Hormone receptor positive breast cancers are largely driven by the estrogen/ER pathway. In HER2 positive breast tumors, HER2 activates the PI3K/AKT and the RAS/RAF/MAPK pathways, and stimulate cell growth, survival and differentiation. In patients suffering from TNBC, the deregulation of various signaling pathways (Notch and Wnt/beta-catenin), EGFR protein have been confirmed. In the case of breast cancer only 8% of all cancers are hereditary, a phenomenon linked to genetic changes in BRCA1 or BRCA2. Somatic mutations in only three genes (TP53, PIK3CA and GATA3) occurred at >10% incidence across all breast cancers. Phosphorylation sites were added based on information from PhosphoSitePlus (R), www.phosphosite.org.

Linked pathways: Estrogen signaling pathway; Wnt signaling pathway; Angiogenesis; Notch signaling pathway; Cell cycle; Cell cycle (G1/S) progression; p53 signaling pathway; 26S proteasome degradation
Diagram labels: Scaffold; NOTCH1 intracellular cytoplasmic domain translocation; Transcriptional regulation; Nucleus; Hereditary breast cancer
Notes on components:
- KRAS: WHIM9 xenograft has activating mutation in KRAS
- GSK3B: MOUSE:KG38 MOUSE
Literature for components:
- ERBB2 {+}: PMID 23220880, 3798106
- FGFR1 {+}: PMID 20570901, 17397528
- KRAS: PMID 28348404
- PIK3CA: PMID 20453058, 18676830, 15805248, 26028978
References:
- Mertins P et al. (2016) Proteogenomics connects somatic mutations to signalling in breast cancer. Nature. PMID 27251275
- Hynes NE et al. (2010) Potential for targeting the fibroblast growth factor receptors in breast cancer. Cancer Res. PMID 20570901
- Slamon DJ et al. (1987) Human breast cancer: correlation of relapse and survival with amplification of the HER-2/neu oncogene. Science. PMID 3798106
- Hornbeck PV et al. (2015) PhosphoSitePlus, 2014: mutations, PTMs and recalibrations. Nucleic Acids Res. PMID 25514926
- O'Brien C et al. (2010) Predictive biomarkers of sensitivity to the phosphatidylinositol 3' kinase inhibitor GDC-0941 in breast cancer preclinical models. Clin Cancer Res. PMID 20453058
- Stemke-Hale K et al. (2008) An integrative genomic and proteomic analysis of PIK3CA, PTEN, and AKT mutations in breast cancer. Cancer Res. PMID 18676830
- Bose R et al. (2013) Activating HER2 mutations in HER2 gene amplification negative breast cancer. Cancer Discov. PMID 23220880
- Elbauomy Elsheikh S et al. (2007) FGFR1 amplification in breast carcinomas: a chromogenic in situ hybridisation analysis. Breast Cancer Res. PMID 17397528
- Mukohara T (2015) PI3K mutations in breast cancer: prognostic and therapeutic implications. Breast Cancer (Dove Med Press). PMID 26028978
- Saal LH et al. (2005) PIK3CA mutations correlate with hormone receptors, node metastasis, and ERBB2, and are mutually exclusive with PTEN loss in human breast carcinoma. Cancer Res. PMID 15805248
- Huang KL et al. (2017) Proteogenomic integration reveals therapeutic targets in breast cancer xenografts. Nat Commun. PMID 28348404